Organism: Parabacteroides distasonis ATCC 8503, genome GCF_000012845.1 (Bacteroidota); 1 of 27 orthologous groups of one pathway present.

- PilF, Type IV pilus assembly pilotin PilF, contains TPR repeats (COG3063): BDI_RS13325 (WP_008780641.1, 576 aa), BDI_RS13400 (WP_011966942.1, 321 aa)
Not found in this genome: EpsS (COG6003), FimT (COG4970), GspC (COG3031), GspD (COG1450), GspE (COG2804), GspF (COG1459), GspL (COG4972), GspM (COG3166), GspN (COG6001), GspO (COG1989), GspO (COG2165), GspS (COG6002), ComE (COG4796), PulJ (COG4795), PilO (COG3167), FimV (COG3170), PilA (COG4969), PilE (COG4968), PilJ (COG6004), PilT (COG2805), PilV (COG4967), PilW (COG4966), PilX (COG4726), PilY1 (COG3419), PilX2 (COG6006), PilY2 (COG6005)

Pathway or system: Type II secretion/Type IV pili.
